Citrate cycle (TCA cycle) in Aggregatibacter kilianii
Subsystem of 2025884.3 (emmamglass/ProbioticsAndWomensHealth), a genome-scale metabolic model of Aggregatibacter kilianii. It holds 7 reactions and 15 genes.
The model file names no subsystems; reactions are grouped by the subsystem or pathway that their identifiers have in BiGG, VMH, KEGG or MetaCyc, so a group may be only a fragment of its pathway.
Gene identifiers with a prefix, such as aaz:ADJ80_06750, appear to be sequence matches in KEGG and can belong to other species.

1. Succinate Thiokinase, EC 6.2.1.5
   Succinate + ATP + CoA ⇌ Succinyl-CoA + ADP + Phosphate  (cytosol)
   Genes: aaz:ADJ80_06750 or aaz:ADJ80_06755

2. 2-oxoacid dehydrogenase family protein, EC 2.3.1.61
   Succinyl-CoA + Dihydrolipoamide-E ⇌ S-Succinyldihydrolipoamide-E + CoA  (cytosol)
   Genes: aaz:ADJ80_06745

3. 2-oxoglutarate dehydrogenase E1 component, putative / oxoglutarate decarboxylase, putative / alpha-ketoglutaric dehydrogenase, putative, EC 1.2.4.2
   Enzyme N6-(lipoyl)lysine + 3-Carboxy-1-hydroxypropyl-ThPP ⇌ S-Succinyldihydrolipoamide-E + TPP  (cytosol)
   Genes: aaz:ADJ80_06740

4. 2-Oxoglutarate Dehydrogenase E1 Component, Putative / Oxoglutarate Decarboxylase, Putative / Alpha-Ketoglutaric Dehydrogenase, Putative, EC 1.2.4.2
   2-Oxoglutarate + TPP + H+ → 3-Carboxy-1-hydroxypropyl-ThPP + CO2  (cytosol)
   Genes: aaz:ADJ80_06740

5. Complex_II, EC 1.3.5.1
   Succinate + Q ⇌ QH2 + Fumarate  (cytosol)
   Genes: aap:NT05HA_1300 or gap:GAPWK_1458 or aaz:ADJ80_10405 or hpr:PARA_05120 or caba:SBC2_75270 or aap:NT05HA_1302 or aap:NT05HA_1299 or lhk:LHK_02418

6. Fumarate Hydratase, EC 4.2.1.2
   L-Malate ⇌ H2O + Fumarate  (cytosol)
   Genes: ccv:CCV52592_0433 or aaz:ADJ80_10090

7. Malate Dehydrogenase (Nad), EC 1.1.1.299, 1.1.1.37
   NAD + L-Malate ⇌ NADH + Oxaloacetate + H+  (cytosol)
   Genes: aap:NT05HA_1109